# Base excision repair - Echinicola soli
KEGG pathway echi03410
Organism: Echinicola soli (Prokaryotes > Bacteria > Bacteroidota > Echinicola)
Derived from the reference map by orthology, which does not show that the pathway is active here.
Only part of this genome's gene assignments is listed here.
Class: Genetic Information Processing > Replication and repair

## Genes
  xth (FKX85_05080): exodeoxyribonuclease III [K01142; EC 3.1.11.2]
  FKX85_06245: DNA-3-methyladenine glycosylase I [K01246; EC 3.2.2.20]
  ligA (FKX85_18575): NAD-dependent DNA ligase LigA [K01972; EC 6.5.1.2]
  polA (FKX85_04845): DNA polymerase I [K02335; EC 2.7.7.7]
  mutY (FKX85_04135): A\/G-specific adenine glycosylase [K03575; EC 3.2.2.31]
  FKX85_11310: uracil-DNA glycosylase [K03648; EC 3.2.2.27]
  FKX85_16110: DNA-3-methyladenine glycosylase [K03652; EC 3.2.2.21]
  recJ (FKX85_06470): single-stranded-DNA-specific exonuclease RecJ [K07462; EC 3.1.-.-]
  nth (FKX85_04045): endonuclease III [K10773; EC 3.2.2.-, 4.2.99.18]
